A KEGG organism pathway
Organism: Shewanella aegiceratis (Prokaryotes > Bacteria > other Gammaproteobacteria > Shewanella)
Derived from the reference map by orthology, which does not show that the pathway is active here.

Interactions and regulation (reference wiring, genes placed by orthology)
- Orthophosphate is linked to phoR (relation type not given).
- phoR activates phoB by phosphorylation.
- phoB induces expression of K0H80_05775 [ALP]/K0H80_05780 [ALP]/K0H80_16500 [ALP].
- Nitrate/Nitrite is linked to narQ (relation type not given).
- narQ activates K0H80_04270 [narP] by phosphorylation.
- Magnesium cation is linked to K0H80_11980 [phoQ]/K0H80_13760 [phoQ] (relation type not given).
- K0H80_11980 [phoQ]/K0H80_13760 [phoQ] activates K0H80_11975 [phoP]/K0H80_13755 [phoP] by phosphorylation.
- Polymyxin B is linked to K0H80_11980 [phoQ]/K0H80_13760 [phoQ] (relation type not given).
- Potassium cation is linked to envZ (relation type not given).
- envZ activates ompR by phosphorylation.
- ompR induces expression of K0H80_12660 [ompF].
- K0H80_00395 [rstB] activates K0H80_00400 [rstA]/K0H80_11240 [rstA] by phosphorylation.
- K0H80_18290 [cpxA] activates K0H80_18285 [cpxR] by phosphorylation.
- D-Glucose is linked to K0H80_13220 [rcsF] (relation type not given).
- csrA induces expression of barA.
- barA activates uvrY by phosphorylation.
- Trimethylamine N-oxide is linked to torS (relation type not given).
- torS activates torR by phosphorylation.
- torR induces expression of torC, torA and torD.
- K0H80_17945 [desK] activates K0H80_17950 [desR] by phosphorylation.
- glnD activates K0H80_05530 [glnB].
- K0H80_05530 [glnB] activates glnL.
- glnL activates glnG by phosphorylation.
- glnG induces expression of glnA/K0H80_04910 [glnA].
- Nitrogen is linked to glnL (relation type not given).
- Succinate/(S)-Malate/L-Aspartate is linked to K0H80_07245 [dctB] (relation type not given).
- K0H80_07245 [dctB] activates K0H80_07240 [dctD] by phosphorylation.
- K0H80_16880 [rpoN] induces expression of K0H80_17530 [pilA].
- The complex of K0H80_00560 [cheA]/K0H80_06895 [cheA] + K0H80_11005 [aer] group (K0H80_11005 [aer], K0H80_13165 [aer], K0H80_00420 [mcp], K0H80_00550 [mcp], K0H80_01245 [mcp], K0H80_03030 [mcp], K0H80_04100 [mcp], K0H80_04435 [mcp], K0H80_04510 [mcp], K0H80_04665 [mcp], K0H80_06510 [mcp], K0H80_09495 [mcp], K0H80_10805 [mcp], K0H80_11300 [mcp], K0H80_11530 [mcp], K0H80_11735 [mcp], K0H80_14815 [mcp], K0H80_15130 [mcp], K0H80_15140 [mcp], K0H80_15610 [mcp], K0H80_18645 [mcp]) + K0H80_00555 [cheW]/K0H80_06915 [cheW]/K0H80_06920 [cheW] activates cheY/K0H80_00565 [cheY], K0H80_00540 [cheB]/K0H80_06900 [cheB] and K0H80_06680 [cheV]/K0H80_07390 [cheV]/K0H80_10930 [cheV] by phosphorylation.
- K0H80_00540 [cheB]/K0H80_06900 [cheB] inhibits K0H80_11005 [aer] group by demethylation.
- K0H80_00545 [cheR]/K0H80_06685 [cheR] activates K0H80_11005 [aer] group by methylation.
- Colistin (INN)/Polymyxin B (INN) is linked to K0H80_04075 [parS] (relation type not given).
- Tetrathionate is linked to K0H80_03090 [ttrS] (relation type not given).
- K0H80_03090 [ttrS] activates K0H80_03085 [ttrR] by phosphorylation.
- K0H80_03085 [ttrR] induces expression of ttrA and K0H80_01280 [ttrB].
- Oxygen is linked to K0H80_16550 [fixL] (relation type not given).
- K0H80_06775 [flrA] induces expression of K0H80_06780 [flrB].
- K0H80_06780 [flrB] activates K0H80_06785 [flrC] by phosphorylation.
- K0H80_16880 [rpoN] induces expression of K0H80_06780 [flrB].
- Pyruvate activates K0H80_11870 [btsS].
- K0H80_11870 [btsS] activates btsR by phosphorylation.
- K0H80_17050 [regB] activates K0H80_17045 [regA] by phosphorylation.
- K0H80_17045 [regA] induces expression of petA, K0H80_02905 [CYTB], K0H80_02910 [CYC1], ccoN, ccoO, K0H80_10075 [ccoQ], ccoP, K0H80_06475 [cydA], cydB and cydX.
- flgM inhibits K0H80_06880 [fliA].

Genes
- phoR (K0H80_14025): phosphate regulon sensor histidine kinase PhoR [K07636; EC 2.7.13.3]
- phoB (K0H80_14030): phosphate regulon transcriptional regulator PhoB [K07657]
- K0H80_05775: alkaline phosphatase [K01077; EC 3.1.3.1]
- K0H80_05780: alkaline phosphatase [K01077; EC 3.1.3.1]
- K0H80_16500: alkaline phosphatase [K01077; EC 3.1.3.1]
- K0H80_04220: alkaline phosphatase D family protein [K01113; EC 3.1.3.1]
- K0H80_14020: phosphate ABC transporter substrate-binding protein PstS family protein [K02040]
- K0H80_11980: sensor histidine kinase [K07637; EC 2.7.13.3]
- K0H80_13760: GHKL domain-containing protein [K07637; EC 2.7.13.3]
- K0H80_11975: response regulator [K07660]
- K0H80_13755: response regulator transcription factor [K07660]
- envZ (K0H80_18640): two-component system sensor histidine kinase EnvZ [K07638; EC 2.7.13.3]
- ompR (K0H80_18635): two-component system response regulator OmpR [K07659]
- K0H80_12660: porin [K09476]
- K0H80_18290: HAMP domain-containing protein [K07640; EC 2.7.13.3]
- K0H80_18285: response regulator [K07662]
- K0H80_00395: two-component sensor histidine kinase [K07639; EC 2.7.13.3]
- K0H80_00400: response regulator [K07661]
- K0H80_11240: response regulator transcription factor [K07661]
- K0H80_18105: efflux RND transporter periplasmic adaptor subunit [K07798]
- K0H80_18100: efflux RND transporter permease subunit [K07787]
- msrP (K0H80_10825): protein-methionine-sulfoxide reductase catalytic subunit MsrP [K07147; EC 1.8.-.-]
- msrQ (K0H80_10820): protein-methionine-sulfoxide reductase heme-binding subunit MsrQ [K17247]
- K0H80_06745: flagellin FliC [K02406]
- K0H80_06750: flagellin FliC [K02406]
- K0H80_06880: RNA polymerase sigma factor FliA [K02405]
- pomA (K0H80_14125): flagellar motor protein PomA [K02556]
- torS (K0H80_14305): TMAO reductase system sensor histidine kinase/response regulator TorS [K07647; EC 2.7.13.3]
- torR (K0H80_14315): two-component system response regulator TorR [K07772]
- torC (K0H80_14285): pentaheme c-type cytochrome TorC [K03532]
- torA (K0H80_14290): trimethylamine-N-oxide reductase TorA [K07811; EC 1.7.2.3]
- torD (K0H80_14295): molecular chaperone TorD [K03533]
- arcA (K0H80_03950): two-component system response regulator ArcA [K07773]
- K0H80_00585: COX15/CtaA family protein [K02259; EC 1.17.99.9]
- dnaA (K0H80_00005): chromosomal replication initiator protein DnaA [K02313]
- K0H80_04075: two-component sensor histidine kinase [K18072; EC 2.7.13.3]
- K0H80_15180: NAD-dependent malic enzyme [K00027; EC 1.1.1.38]
- K0H80_19355: ATP-binding cassette domain-containing protein [K09697; EC 7.2.2.4]
- K0H80_19360: ABC transporter permease subunit [K09696]
- K0H80_11870: sensor histidine kinase [K27882; EC 2.7.13.3]
- btsR (K0H80_11875): two-component system response regulator BtsR [K27883]
- narQ (K0H80_04275): nitrate/nitrite two-component system sensor histidine kinase NarQ [K07674; EC 2.7.13.3]
- K0H80_04270: response regulator [K07685]
- K0H80_13220: hypothetical protein [K06080]
- barA (K0H80_05990): two-component sensor histidine kinase BarA [K07678; EC 2.7.13.3]
- uvrY (K0H80_09260): UvrY/SirA/GacA family response regulator transcription factor [K07689]
- csrA (K0H80_06080): carbon storage regulator CsrA [K03563]
- K0H80_10005: beta-lactamase family protein [K01467; EC 3.5.2.6]
- K0H80_17945: sensor histidine kinase [K07778; EC 2.7.13.3]
- K0H80_17950: response regulator transcription factor [K07693]
- K0H80_03290: hypothetical protein [K02651]
- K0H80_03310: pilus assembly protein [K02651]
- K0H80_03315: pilus assembly protein [K02651]
- cpaB (K0H80_03285): Flp pilus assembly protein CpaB [K02279]
- K0H80_03280: pilus assembly protein N-terminal domain-containing protein [K02280]
- tadA (K0H80_03275): Flp pilus assembly complex ATPase component TadA [K02283; EC 7.4.2.8]
- K0H80_03270: type II secretion system F family protein [K12510]
- K0H80_03265: type II secretion system F family protein [K12511]
- glnD (K0H80_13470): bifunctional uridylyltransferase/uridylyl-removing protein GlnD [K00990; EC 2.7.7.59]
- K0H80_05530: P-II family nitrogen regulator [K04751]
- glnL (K0H80_18235): nitrogen regulation protein NR(II) [K07708; EC 2.7.13.3]
- glnG (K0H80_18240): nitrogen regulation protein NR(I) [K07712]
- K0H80_04910: glutamine synthetase family protein [K01915; EC 6.3.1.2]
- glnA (K0H80_18205): glutamate--ammonia ligase [K01915; EC 6.3.1.2]
- K0H80_15845: short-chain fatty acid transporter [K02106]
- K0H80_08485: acetyl-CoA C-acyltransferase [K00626; EC 2.3.1.9]
- K0H80_07245: sensor histidine kinase [K10125; EC 2.7.13.3]
- K0H80_07240: sigma-54 dependent transcriptional regulator [K10126]
- K0H80_16880: RNA polymerase factor sigma-54 [K03092]
- K0H80_17530: prepilin-type N-terminal cleavage/methylation domain-containing protein [K02650]
- cybH (K0H80_08935): Ni/Fe-hydrogenase, b-type cytochrome subunit [K03620]
- K0H80_00545: protein-glutamate O-methyltransferase CheR [K00575; EC 2.1.1.80]
- K0H80_06685: protein-glutamate O-methyltransferase CheR [K00575; EC 2.1.1.80]
- K0H80_00420: methyl-accepting chemotaxis protein [K03406]
- K0H80_00550: PAS domain-containing protein [K03406]
- K0H80_01245: methyl-accepting chemotaxis protein [K03406]
- K0H80_03030: methyl-accepting chemotaxis protein [K03406]
- K0H80_04100: cache domain-containing protein [K03406]
- K0H80_04435: methyl-accepting chemotaxis protein [K03406]
- K0H80_04510: PAS domain-containing methyl-accepting chemotaxis protein [K03406]
- K0H80_04665: methyl-accepting chemotaxis protein [K03406]
- K0H80_06510: methyl-accepting chemotaxis protein [K03406]
- K0H80_09495: methyl-accepting chemotaxis protein [K03406]
- K0H80_10805: methyl-accepting chemotaxis protein [K03406]
- K0H80_11300: methyl-accepting chemotaxis protein [K03406]
- K0H80_11530: methyl-accepting chemotaxis protein [K03406]
- K0H80_11735: methyl-accepting chemotaxis protein [K03406]
- K0H80_14815: methyl-accepting chemotaxis protein [K03406]
- K0H80_15130: methyl-accepting chemotaxis protein [K03406]
- K0H80_15140: methyl-accepting chemotaxis protein [K03406]
- K0H80_15610: methyl-accepting chemotaxis protein [K03406]
- K0H80_18645: methyl-accepting chemotaxis protein [K03406]
- K0H80_11005: methyl-accepting chemotaxis protein [K03776]
- K0H80_13165: PAS domain-containing protein [K03776]
- K0H80_00555: chemotaxis protein CheW [K03408]
- K0H80_06915: chemotaxis protein CheW [K03408]
- K0H80_06920: chemotaxis protein CheW [K03408]
- K0H80_00560: chemotaxis protein CheA [K03407; EC 2.7.13.3]
- K0H80_06895: chemotaxis protein CheA [K03407; EC 2.7.13.3]
- K0H80_00565: response regulator [K03413]
- cheY (K0H80_06885): chemotaxis response regulator CheY [K03413]
- K0H80_00540: chemotaxis response regulator protein-glutamate methylesterase [K03412; EC 3.1.1.61, 3.5.1.44]
- K0H80_06900: chemotaxis response regulator protein-glutamate methylesterase [K03412; EC 3.1.1.61, 3.5.1.44]
- K0H80_06680: chemotaxis protein CheV [K03415]
- K0H80_07390: chemotaxis protein CheV [K03415]
- K0H80_10930: chemotaxis protein CheV [K03415]
- K0H80_07155: sigma-54 dependent transcriptional regulator [K10912]
- K0H80_07260: TRAP transporter substrate-binding protein [K11688]
- K0H80_07255: TRAP transporter small permease [K11689]
- K0H80_07250: TRAP transporter large permease subunit [K11690]
- K0H80_03090: PhnD/SsuA/transferrin family substrate-binding protein [K13040; EC 2.7.13.3]
- K0H80_03085: LuxR C-terminal-related transcriptional regulator [K13041]
- ttrA (K0H80_01285): tetrathionate reductase subunit TtrA [K08357]
- K0H80_01280: 4Fe-4S dicluster domain-containing protein [K08358]
- K0H80_16550: hypothetical protein [K14986; EC 2.7.13.3]
- K0H80_06775: sigma-54-dependent Fis family transcriptional regulator [K10941]
- K0H80_06780: HAMP domain-containing histidine kinase [K10942; EC 2.7.13.3]
- K0H80_06785: sigma-54 dependent transcriptional regulator [K10943]
- crp (K0H80_02975): cAMP-activated global transcriptional regulator CRP [K10914]
- glsB (K0H80_05620): glutaminase B [K01425; EC 3.5.1.2]
- K0H80_17050: sensor histidine kinase [K15011; EC 2.7.13.3]
- K0H80_17045: response regulator [K15012]
- petA (K0H80_02900): ubiquinol-cytochrome c reductase iron-sulfur subunit [K00411; EC 7.1.1.8]
- K0H80_02905: cytochrome bc complex cytochrome b subunit [K00412]
- K0H80_02910: cytochrome c1 [K00413]
- ccoN (K0H80_10065): cytochrome-c oxidase, cbb3-type subunit I [K00404; EC 7.1.1.9]
- ccoO (K0H80_10070): cytochrome-c oxidase, cbb3-type subunit II [K00405]
- K0H80_10075: CcoQ/FixQ family Cbb3-type cytochrome c oxidase assembly chaperone [K00407]
- ccoP (K0H80_10080): cytochrome-c oxidase, cbb3-type subunit III [K00406]
- K0H80_06475: cytochrome ubiquinol oxidase subunit I [K00425; EC 7.1.1.7]
- cydB (K0H80_06480): cytochrome d ubiquinol oxidase subunit II [K00426; EC 7.1.1.7]
- cydX (K0H80_06485): cytochrome bd-I oxidase subunit CydX [K00424; EC 7.1.1.7]
- K0H80_02080: TolC family protein [K12340]
- tolC (K0H80_02740): outer membrane channel protein TolC [K12340]
- K0H80_06960: SLBB domain-containing protein [K01991]
- K0H80_07125: polysaccharide export protein [K01991]
- K0H80_08090: low molecular weight phosphotyrosine protein phosphatase [K25307; EC 3.1.3.48]
- wecB (K0H80_06970): UDP-N-acetylglucosamine 2-epimerase (non-hydrolyzing) [K01791; EC 5.1.3.14]
- wecC (K0H80_06975): UDP-N-acetyl-D-mannosamine dehydrogenase [K02472; EC 1.1.1.336]
- flgM (K0H80_06670): flagellar biosynthesis anti-sigma factor FlgM [K02398]

The pathway described above: Two-component system - Shewanella aegiceratis
KEGG pathway saeg02020
Class: Environmental Information Processing > Signal transduction

Two-component signal transduction systems enable bacteria to sense, respond, and adapt to changes in their environment or in their intracellular state. Each two-component system consists of a sensor protein-histidine kinase (HK) and a response regulator (RR). In the prototypical two-component pathway, the sensor HK phosphorylates its own conserved His residue in response to a signal(s) in the environment. Subsequently, the phosphoryl group of HK is transferred onto a specific Asp residue on the RR. The activated RR can then effect changes in cellular physiology, often by regulating gene expression. Two-component pathways thus often enable cells to sense and respond to stimuli by inducing changes in transcription.
